L-methionine biosynthesis via salvage pathway in Peptoanaerobacter stomatis

Class: Amino-acid biosynthesis. Proteins placed by automatic annotation (unreviewed entries).

Other members. Genes: mtnN (HMPREF1143_0634, J6HH44)
